Tetrahydrofolate interconversion in Mobilisporobacter senegalensis

Class: One-carbon metabolism. Proteins placed by automatic annotation (unreviewed entries).

Member: glycine hydroxymethyltransferase (EC 2.1.2.1). Genes: glyA (EDD66_11431, A0A3N1X9I0)
  (6R)-5,10-methylene-5,6,7,8-tetrahydrofolate + glycine + H2O = (6S)-5,6,7,8-tetrahydrofolate + L-serine [RHEA:15481]
Member: formate--tetrahydrofolate ligase (EC 6.3.4.3). Genes: fhs (EDD66_11723, A0A3N1X7V6)
  (6S)-5,6,7,8-tetrahydrofolate + formate + ATP = (6R)-10-formyltetrahydrofolate + ADP + phosphate [RHEA:20221]
Member: methylenetetrahydrofolate dehydrogenase (NADP(+)) (EC 1.5.1.5); methenyltetrahydrofolate cyclohydrolase (EC 3.5.4.9). Genes: folD (EDD66_11733, A0A3N1X7W5)
  (6R)-5,10-methylene-5,6,7,8-tetrahydrofolate + NADP(+) = (6R)-5,10-methenyltetrahydrofolate + NADPH [RHEA:22812]
  (6R)-5,10-methenyltetrahydrofolate + H2O = (6R)-10-formyltetrahydrofolate + H(+) [RHEA:23700]
Other members. Genes: EDD66_106235 (A0A3N1XRW2)
